Glutathione metabolism in Intestinimonas gabonensis
Subsystem of 1702285.3 (emmamglass/ProbioticsAndWomensHealth), a genome-scale metabolic model of Intestinimonas gabonensis. It holds 3 reactions and 3 genes.
The model file names no subsystems; reactions are grouped by the subsystem or pathway that their identifiers have in BiGG, VMH, KEGG or MetaCyc, so a group may be only a fragment of its pathway.
Identifiers like fpla:A4U99_02830 are KEGG genes, often of other species, which seem to stand in for this genome's matching genes.

1. Isocitrate Dehydrogenase (Nadp+) (rxn33806_c), EC 1.1.1.42
   NADP + Isocitrate -> NADPH + CO2 + 2-Oxoglutarate  (cytosol)
   Genes: fpla:A4U99_02830

2. Cytosol Aminopeptidase (rxn31689_c), EC 3.4.11.1, 3.4.11.2, 3.4.11.23
   R-S-Cysteinylglycine + H2O <-> R-S-Alanine + Glycine  (cytosol)
   Genes: fpla:A4U99_17775 or meg:DKB62_06195

3. L-cysteinylglycine dipeptidase (rxn32991_c), EC 3.4.11.1, 3.4.11.2, 3.4.11.23
   Cys-Gly + H2O <-> Glycine + L-Cysteine  (cytosol)
   Genes: fpla:A4U99_17775 or meg:DKB62_06195